# RNA processing > pre-mRNA splicing > U2-type-intron-specific major spliceosome > U1 small nuclear ribonucleoprotein particle (snRNP) > accessory protein activities > pre-mRNA-processing protein (PRP39)

Organism: Helianthus annuus
Source: MapMan bin assignment (PLAZA 5.0)

Genes assigned to this bin (2):
- HanXRQChr04g0118431
- HanXRQChr01g0015001

Identifier: 16.2.1.1.5.3
Parent bin: RNA processing > pre-mRNA splicing > U2-type-intron-specific major spliceosome > U1 small nuclear ribonucleoprotein particle (snRNP) > accessory protein activities
